Ergothioneine biosynthesis in Arthrobacter echini

Class: Amino-acid biosynthesis. Proteins placed by automatic annotation (unreviewed entries).

Member: glutamate--cysteine ligase (EC 6.3.2.2). Genes: egtA (E8P82_06350, A0A4V3Z5P0)
  L-cysteine + L-glutamate + ATP = gamma-L-glutamyl-L-cysteine + ADP + phosphate + H(+) [RHEA:13285]
Member: gamma-glutamyl hercynylcysteine S-oxide synthase (EC 1.14.99.50). Genes: egtB (E8P82_06355, A0A4S5E6H2)
  gamma-L-glutamyl-L-cysteine + hercynine + O2 = gamma-L-glutamyl-hercynylcysteine S-oxide + H2O [RHEA:42672]
Member: gamma-glutamyl hercynylcysteine S-oxide hydrolase (EC 3.5.1.118). Genes: egtC (E8P82_06360, A0A4S5E686)
  gamma-L-glutamyl-hercynylcysteine S-oxide + H2O = S-(hercyn-2-yl)-L-cysteine S-oxide + L-glutamate [RHEA:42684]
